A KEGG organism pathway
Organism: Bacillus haikouensis (Prokaryotes > Bacteria > Bacilli > Bacillus)
Projected from a reference pathway through KEGG orthologs, so not all of it need apply to this organism.

Reaction sequence 1:
Step 1: 5-Phospho-alpha-D-ribose 1-diphosphate + L-Glutamine => 5-Phosphoribosylamine. 5-Phosphoribosylamine + Diphosphate + L-Glutamate <=> L-Glutamine + 5-Phospho-alpha-D-ribose 1-diphosphate + H2O (R01072, EC 2.4.2.14). Catalysed by amidophosphoribosyltransferase: KJK41_01765.
Step 2: 5-Phosphoribosylamine => 5'-Phosphoribosylglycinamide. ATP + 5-Phosphoribosylamine + Glycine <=> ADP + Orthophosphate + 5'-Phosphoribosylglycinamide (R04144, EC 6.3.4.13). Catalysed by phosphoribosylamine---glycine ligase: purD (KJK41_01785).
Step 3: 5'-Phosphoribosylglycinamide => 5'-Phosphoribosyl-N-formylglycinamide. 10-Formyltetrahydrofolate + 5'-Phosphoribosylglycinamide <=> Tetrahydrofolate + 5'-Phosphoribosyl-N-formylglycinamide (R04325, EC 2.1.2.2). Catalysed by phosphoribosylglycinamide formyltransferase 1: purN (KJK41_01775).
Step 4: 5'-Phosphoribosyl-N-formylglycinamide => 2-(Formamido)-N1-(5'-phosphoribosyl)acetamidine. ATP + 5'-Phosphoribosyl-N-formylglycinamide + L-Glutamine + H2O <=> ADP + Orthophosphate + 2-(Formamido)-N1-(5'-phosphoribosyl)acetamidine + L-Glutamate (R04463, EC 6.3.5.3). Catalysed by phosphoribosylformylglycinamidine synthase subunit PurS: purS (KJK41_01750); phosphoribosylformylglycinamidine synthase subunit PurQ / glutaminase: purQ (KJK41_01755); phosphoribosylformylglycinamidine synthase subunit PurL: purL (KJK41_01760).
Step 5: 2-(Formamido)-N1-(5'-phosphoribosyl)acetamidine => Aminoimidazole ribotide. ATP + 2-(Formamido)-N1-(5'-phosphoribosyl)acetamidine <=> ADP + Orthophosphate + Aminoimidazole ribotide (R04208, EC 6.3.3.1). Catalysed by phosphoribosylformylglycinamidine cyclo-ligase: purM (KJK41_01770).
Step 6: Aminoimidazole ribotide => 5-Carboxyamino-1-(5-phospho-D-ribosyl)imidazole. ATP + Aminoimidazole ribotide + HCO3- <=> ADP + Orthophosphate + 5-Carboxyamino-1-(5-phospho-D-ribosyl)imidazole (R07404, EC 6.3.4.18). Catalysed by 5-(carboxyamino)imidazole ribonucleotide synthase: purK (KJK41_01735).
Step 7: 5-Carboxyamino-1-(5-phospho-D-ribosyl)imidazole <=> 1-(5-Phospho-D-ribosyl)-5-amino-4-imidazolecarboxylate (R07405, EC 5.4.99.18). Catalysed by 5-(carboxyamino)imidazole ribonucleotide mutase: purE (KJK41_01730).
Step 8: 1-(5-Phospho-D-ribosyl)-5-amino-4-imidazolecarboxylate <=> 1-(5'-Phosphoribosyl)-5-amino-4-(N-succinocarboxamide)-imidazole. ATP + 1-(5-Phospho-D-ribosyl)-5-amino-4-imidazolecarboxylate + L-Aspartate <=> ADP + Orthophosphate + 1-(5'-Phosphoribosyl)-5-amino-4-(N-succinocarboxamide)-imidazole (R04591, EC 6.3.2.6). Catalysed by phosphoribosylaminoimidazole-succinocarboxamide synthase: KJK41_01745.
Step 9: 1-(5'-Phosphoribosyl)-5-amino-4-(N-succinocarboxamide)-imidazole <=> 1-(5'-Phosphoribosyl)-5-amino-4-imidazolecarboxamide. 1-(5'-Phosphoribosyl)-5-amino-4-(N-succinocarboxamide)-imidazole <=> Fumarate + 1-(5'-Phosphoribosyl)-5-amino-4-imidazolecarboxamide (R04559, EC 4.3.2.2). Catalysed by adenylosuccinate lyase: purB (KJK41_01740).
Step 10: 1-(5'-Phosphoribosyl)-5-amino-4-imidazolecarboxamide => 1-(5'-Phosphoribosyl)-5-formamido-4-imidazolecarboxamide. 10-Formyltetrahydrofolate + 1-(5'-Phosphoribosyl)-5-amino-4-imidazolecarboxamide <=> Tetrahydrofolate + 1-(5'-Phosphoribosyl)-5-formamido-4-imidazolecarboxamide (R04560, EC 2.1.2.3). Catalysed by phosphoribosylaminoimidazolecarboxamide formyltransferase / IMP cyclohydrolase: purH (KJK41_01780).
Step 11: 1-(5'-Phosphoribosyl)-5-formamido-4-imidazolecarboxamide <=> IMP. IMP + H2O <=> 1-(5'-Phosphoribosyl)-5-formamido-4-imidazolecarboxamide (R01127, EC 3.5.4.10). Catalysed by phosphoribosylaminoimidazolecarboxamide formyltransferase / IMP cyclohydrolase: purH.

Reaction sequence 2:
Step 1: IMP => Xanthosine 5'-phosphate. IMP + NAD+ + H2O <=> Xanthosine 5'-phosphate + NADH + H+ (R01130, EC 1.1.1.205). Catalysed by IMP dehydrogenase: guaB (KJK41_00080).
Step 2: Xanthosine 5'-phosphate => GMP. ATP + Xanthosine 5'-phosphate + Ammonia <=> AMP + Diphosphate + GMP (R01230, EC 6.3.5.2). Catalysed by GMP synthase (glutamine-hydrolysing): guaA (KJK41_01675). Alternatively: ATP + Xanthosine 5'-phosphate + L-Glutamine + H2O <=> AMP + Diphosphate + GMP + L-Glutamate (R01231, EC 6.3.5.2). Catalysed by GMP synthase (glutamine-hydrolysing): guaA.
Step 3: GMP <=> GDP. ATP + GMP <=> ADP + GDP (R00332, EC 2.7.4.8). Catalysed by guanylate kinase: gmk (KJK41_08950).
Step 4: GDP <=> GTP. ATP + GDP <=> ADP + GTP (R00330, EC 2.7.4.6). Catalysed by nucleoside-diphosphate kinase: ndk (KJK41_14300).

Reaction sequence 3:
Step 1: IMP => N6-(1,2-Dicarboxyethyl)-AMP. GTP + IMP + L-Aspartate <=> GDP + Orthophosphate + N6-(1,2-Dicarboxyethyl)-AMP (R01135, EC 6.3.4.4). Catalysed by adenylosuccinate synthase: KJK41_21850.
Step 2: N6-(1,2-Dicarboxyethyl)-AMP => AMP. N6-(1,2-Dicarboxyethyl)-AMP <=> Fumarate + AMP (R01083, EC 4.3.2.2). Catalysed by adenylosuccinate lyase: purB.
Step 3: AMP <=> ADP. ATP + AMP <=> 2 ADP (R00127, EC 2.7.4.3). Catalysed by adenylate kinase: KJK41_00840.
Step 4: ADP <=> ATP. ATP + NDP <=> ADP + Nucleoside triphosphate (R00331, EC 2.7.4.6). Catalysed by nucleoside-diphosphate kinase: ndk.

Reaction sequence 4:
Step 1: ADP => dADP. dADP + Thioredoxin disulfide + H2O <=> Thioredoxin + ADP (R02017, EC 1.17.4.1). Catalysed by ribonucleoside-diphosphate reductase alpha chain: KJK41_07920; ribonucleoside-diphosphate reductase beta chain: KJK41_07925.
Step 2: dADP <=> dATP. ATP + dADP <=> ADP + dATP (R01137, EC 2.7.4.6). Catalysed by nucleoside-diphosphate kinase: ndk.
Step 3: New starting compound: GDP => dGDP. dGDP + Thioredoxin disulfide + H2O <=> GDP + Thioredoxin (R02019, EC 1.17.4.1). Catalysed by ribonucleoside-diphosphate reductase alpha chain: KJK41_07920; ribonucleoside-diphosphate reductase beta chain: KJK41_07925.
Step 4: dGDP <=> dGTP. ATP + dGDP <=> ADP + dGTP (R01857, EC 2.7.4.6). Catalysed by nucleoside-diphosphate kinase: ndk.
Step 5: New starting compound: CDP => dCDP. dCDP + Thioredoxin disulfide + H2O <=> Thioredoxin + CDP (R02024, EC 1.17.4.1). Catalysed by ribonucleoside-diphosphate reductase alpha chain: KJK41_07920; ribonucleoside-diphosphate reductase beta chain: KJK41_07925.
Step 6: dCDP => dCTP. ATP + dCDP <=> ADP + dCTP (R02326, EC 2.7.4.6). Catalysed by nucleoside-diphosphate kinase: ndk.
Step 7: New starting compound: UDP => dUDP. dUDP + Thioredoxin disulfide + H2O <=> Thioredoxin + UDP (R02018, EC 1.17.4.1). Catalysed by ribonucleoside-diphosphate reductase alpha chain: KJK41_07920; ribonucleoside-diphosphate reductase beta chain: KJK41_07925.
Step 8: dUDP => dUTP. ATP + dUDP <=> ADP + dUTP (R02331, EC 2.7.4.6). Catalysed by nucleoside-diphosphate kinase: ndk.

Further reactions:
  Adenosine => Inosine. Adenosine + H2O <=> Inosine + Ammonia (R01560, EC 3.5.4.4). Catalysed by adenosine deaminase: KJK41_04610; purine-nucleoside/S-methyl-5'-thioadenosine phosphorylase / adenosine deaminase: pgeF (KJK41_08830).
  Inosine <=> Hypoxanthine. Inosine + Orthophosphate <=> Hypoxanthine + alpha-D-Ribose 1-phosphate (R01863, EC 2.4.2.1). Catalysed by purine-nucleoside phosphorylase: KJK41_14650; purine-nucleoside phosphorylase: deoD (KJK41_13690); purine-nucleoside/S-methyl-5'-thioadenosine phosphorylase / adenosine deaminase: pgeF.
  Guanosine <=> Guanine. Guanosine + Orthophosphate <=> Guanine + alpha-D-Ribose 1-phosphate (R02147, EC 2.4.2.1). Catalysed by purine-nucleoside phosphorylase: KJK41_14650; purine-nucleoside phosphorylase: deoD; purine-nucleoside/S-methyl-5'-thioadenosine phosphorylase / adenosine deaminase: pgeF.
  D-Ribose 5-phosphate => 5-Phospho-alpha-D-ribose 1-diphosphate. ATP + D-Ribose 5-phosphate <=> AMP + 5-Phospho-alpha-D-ribose 1-diphosphate (R01049, EC 2.7.6.1). Catalysed by ribose-phosphate pyrophosphokinase: KJK41_00330.
  1-(5'-Phosphoribosyl)-5-amino-4-imidazolecarboxamide <=> 5-Amino-4-imidazolecarboxyamide. 1-(5'-Phosphoribosyl)-5-amino-4-imidazolecarboxamide + Diphosphate <=> 5-Amino-4-imidazolecarboxyamide + 5-Phospho-alpha-D-ribose 1-diphosphate (R04378, EC 2.4.2.7). Catalysed by adenine phosphoribosyltransferase: KJK41_16030.
  Adenine => Hypoxanthine. Adenine + H2O <=> Hypoxanthine + Ammonia (R01244, EC 3.5.4.2). Catalysed by adenine deaminase: KJK41_01795.
  Hypoxanthine => IMP. IMP + Diphosphate <=> Hypoxanthine + 5-Phospho-alpha-D-ribose 1-diphosphate (R01132, EC 2.4.2.8). Catalysed by hypoxanthine phosphoribosyltransferase: hpt (KJK41_00430).
  Adenine <=> Deoxyadenosine. Deoxyadenosine + Orthophosphate <=> Adenine + 2-Deoxy-D-ribose 1-phosphate (R02557, EC 2.4.2.1). Catalysed by purine-nucleoside phosphorylase: KJK41_14650; purine-nucleoside phosphorylase: deoD.
  Deoxyadenosine => dAMP. ATP + Deoxyadenosine <=> ADP + dAMP (R02089, EC 2.7.1.76). Catalysed by deoxyadenosine/deoxycytidine kinase: KJK41_00115.
  dAMP <=> dADP. ATP + dAMP <=> ADP + dADP (R01547, EC 2.7.4.3). Catalysed by adenylate kinase: KJK41_00840.
  Deoxyadenosine => Deoxyinosine. Deoxyadenosine + H2O <=> Deoxyinosine + Ammonia (R02556, EC 3.5.4.4). Catalysed by adenosine deaminase: KJK41_04610.
  Deoxyinosine <=> Hypoxanthine. Deoxyinosine + Orthophosphate <=> Hypoxanthine + 2-Deoxy-D-ribose 1-phosphate (R02748, EC 2.4.2.1). Catalysed by purine-nucleoside phosphorylase: KJK41_14650; purine-nucleoside phosphorylase: deoD.
  AMP <=> Adenine. AMP + Diphosphate <=> Adenine + 5-Phospho-alpha-D-ribose 1-diphosphate (R00190, EC 2.4.2.7). Catalysed by adenine phosphoribosyltransferase: KJK41_16030.
  Inosine => Hypoxanthine. Inosine + H2O <=> Hypoxanthine + D-Ribose (R01770, EC 3.2.2.1, 3.2.2.2). Catalysed by purine nucleosidase: KJK41_10600, KJK41_03595; inosine/uridine nucleosidase: KJK41_01530.
  Adenosine => Adenine. Adenosine + H2O <=> Adenine + D-Ribose (R01245, EC 3.2.2.1). Catalysed by purine nucleosidase: KJK41_10600, KJK41_03595.
  Adenosine <=> Adenine. Adenosine + Orthophosphate <=> Adenine + alpha-D-Ribose 1-phosphate (R01561, EC 2.4.2.1). Catalysed by purine-nucleoside phosphorylase: KJK41_14650; purine-nucleoside phosphorylase: deoD; purine-nucleoside/S-methyl-5'-thioadenosine phosphorylase / adenosine deaminase: pgeF.
  Xanthine => Xanthosine 5'-phosphate. Xanthosine 5'-phosphate + Diphosphate <=> Xanthine + 5-Phospho-alpha-D-ribose 1-diphosphate (R02142, EC 2.4.2.22, 2.4.2.8). Catalysed by hypoxanthine phosphoribosyltransferase: hpt; xanthine phosphoribosyltransferase: KJK41_11255.
  Xanthosine => Xanthine. Xanthosine + H2O <=> Xanthine + D-Ribose (R02143, EC 3.2.2.1). Catalysed by purine nucleosidase: KJK41_10600, KJK41_03595.
  Xanthosine <=> Xanthine. Xanthosine + Orthophosphate <=> Xanthine + alpha-D-Ribose 1-phosphate (R02297, EC 2.4.2.1). Catalysed by purine-nucleoside phosphorylase: KJK41_14650; purine-nucleoside phosphorylase: deoD.
  Allantoate => (S)-Ureidoglycine. Allantoate + H2O <=> (S)-Ureidoglycine + Ammonia + CO2 (R02423, EC 3.5.3.9). Catalysed by allantoate deiminase: KJK41_11655.
  GMP => IMP. IMP + Ammonia + NADP+ <=> GMP + NADPH + H+ (R01134, EC 1.7.1.7). Catalysed by GMP reductase: guaC (KJK41_18555).
  Guanosine => Guanine. Guanosine + H2O <=> Guanine + D-Ribose (R01677, EC 3.2.2.1). Catalysed by purine nucleosidase: KJK41_10600, KJK41_03595.
  Guanine => GMP. GMP + Diphosphate <=> Guanine + 5-Phospho-alpha-D-ribose 1-diphosphate (R01229, EC 2.4.2.22, 2.4.2.8). Catalysed by hypoxanthine phosphoribosyltransferase: hpt; xanthine phosphoribosyltransferase: KJK41_11255.
  dGTP => dGMP. dGTP + H2O <=> dGMP + Diphosphate (R01855, EC 3.6.1.-). Catalysed by XTP/dITP diphosphohydrolase: KJK41_16425.
  Deoxyguanosine <=> dGMP. ATP + Deoxyguanosine <=> ADP + dGMP (R01967, EC 2.7.1.113). Catalysed by deoxyguanosine kinase: KJK41_00120.
  dGMP <=> dGDP. ATP + dGMP <=> ADP + dGDP (R02090, EC 2.7.4.8). Catalysed by guanylate kinase: gmk.
  N6-Succino-2-amino-2'-deoxyadenylate => dZMP. N6-Succino-2-amino-2'-deoxyadenylate <=> dZMP + Fumarate (R12851, EC 4.3.2.2). Catalysed by adenylosuccinate lyase: purB.
  dZMP => dZDP. dZMP + ATP <=> dZDP + ADP (R12852, EC 2.7.4.8). Catalysed by guanylate kinase: gmk.
  dZDP => dZTP. dZDP + ATP <=> dZTP + ADP (R12853, EC 2.7.4.6). Catalysed by nucleoside-diphosphate kinase: ndk.
  Deoxyguanosine <=> Guanine. Deoxyguanosine + Orthophosphate <=> Guanine + 2-Deoxy-D-ribose 1-phosphate (R01969, EC 2.4.2.1). Catalysed by purine-nucleoside phosphorylase: KJK41_14650; purine-nucleoside phosphorylase: deoD.
  GTP => Guanosine 3'-diphosphate 5'-triphosphate. ATP + GTP <=> AMP + Guanosine 3'-diphosphate 5'-triphosphate (R00429, EC 2.7.6.5). Catalysed by GTP diphosphokinase / guanosine-3',5'-bis(diphosphate) 3'-diphosphatase: KJK41_16025; GTP pyrophosphokinase: KJK41_07730.
  Guanosine 3',5'-bis(diphosphate) <=> GDP. Guanosine 3',5'-bis(diphosphate) + H2O <=> GDP + Diphosphate (R00336, EC 3.1.7.2). Catalysed by GTP diphosphokinase / guanosine-3',5'-bis(diphosphate) 3'-diphosphatase: KJK41_16025.
  ITP => IDP. ITP + H2O <=> IDP + Orthophosphate (R00719, EC 3.6.1.73). Catalysed by inosine/xanthosine triphosphatase: KJK41_17125.
  IDP <=> ITP. ATP + IDP <=> ADP + ITP (R00722, EC 2.7.4.6). Catalysed by nucleoside-diphosphate kinase: ndk.
  ITP => IMP. ITP + H2O <=> IMP + Diphosphate (R00720, EC 3.6.1.66). Catalysed by XTP/dITP diphosphohydrolase: KJK41_16425.
  ADP-ribose => D-Ribose 5-phosphate. ADP-ribose + H2O <=> AMP + D-Ribose 5-phosphate (R01054, EC 3.6.1.13, 3.6.1.-). Catalysed by ADP-ribose diphosphatase: KJK41_14680.
  alpha-D-Ribose 1-phosphate <=> D-Ribose 5-phosphate (R01057, EC 5.4.2.2, 5.4.2.7). Catalysed by phosphoglucomutase: KJK41_06765; phosphopentomutase: deoB (KJK41_14655).
  XTP => Xanthosine 5'-phosphate. XTP + H2O <=> Xanthosine 5'-phosphate + Diphosphate (R02720, EC 3.6.1.66). Catalysed by XTP/dITP diphosphohydrolase: KJK41_16425.
  dIDP <=> dITP. ATP + dIDP <=> ADP + dITP (R03530, EC 2.7.4.6). Catalysed by nucleoside-diphosphate kinase: ndk.
  dITP => 2'-Deoxyinosine 5'-phosphate. dITP + H2O <=> 2'-Deoxyinosine 5'-phosphate + Diphosphate (R03531, EC 3.6.1.66). Catalysed by XTP/dITP diphosphohydrolase: KJK41_16425.
  2',3'-Cyclic AMP => 3'-AMP. 2',3'-Cyclic AMP + H2O <=> 3'-AMP (R03537, EC 3.1.4.16). Catalysed by 2',3'-cyclic-nucleotide 2'-phosphodiesterase / 3'-nucleotidase: KJK41_19425; 2',3'-cyclic-nucleotide 2'-phosphodiesterase: KJK41_09605.
  3'-AMP => Adenosine. 3'-AMP + H2O <=> Adenosine + Orthophosphate (R01562, EC 3.1.3.6). Catalysed by 2',3'-cyclic-nucleotide 2'-phosphodiesterase / 3'-nucleotidase: KJK41_19425.
  2',3'-Cyclic GMP => Guanosine 3'-phosphate. 2',3'-Cyclic GMP + H2O <=> Guanosine 3'-phosphate (R05135, EC 3.1.4.16). Catalysed by 2',3'-cyclic-nucleotide 2'-phosphodiesterase / 3'-nucleotidase: KJK41_19425; 2',3'-cyclic-nucleotide 2'-phosphodiesterase: KJK41_09605.
  Guanosine 3'-phosphate => Guanosine. Guanosine 3'-phosphate + H2O <=> Guanosine + Orthophosphate (R02148, EC 3.1.3.6). Catalysed by 2',3'-cyclic-nucleotide 2'-phosphodiesterase / 3'-nucleotidase: KJK41_19425.
  Sulfate => Adenylyl sulfate. ATP + Sulfate <=> Diphosphate + Adenylyl sulfate (R00529, EC 2.7.7.4). Catalysed by sulfate adenylyltransferase: sat (KJK41_09740).
  Adenylyl sulfate => 3'-Phosphoadenylyl sulfate. ATP + Adenylyl sulfate <=> ADP + 3'-Phosphoadenylyl sulfate (R00509, EC 2.7.1.25). Catalysed by adenylylsulfate kinase: cysC (KJK41_09730).

Name of this pathway: Purine metabolism - Bacillus haikouensis
KEGG pathway bhai00230
Class: Metabolism > Nucleotide metabolism

Modules complete in this genome:
  De novo purine biosynthesis, PRPP + glutamine => IMP (M00048)
  Adenine ribonucleotide biosynthesis, IMP => ADP,ATP (M00049)
  Guanine ribonucleotide biosynthesis, IMP => GDP,GTP (M00050)
  Deoxyribonucleotide biosynthesis, ADP/GDP/CDP/UDP => dATP/dGTP/dCTP/dUTP (M00053)
  PRPP biosynthesis, ribose-5P => PRPP (M00005)
